# Ascorbate and aldarate metabolism - Fusarium keratoplasticum
KEGG pathway fkr00053
Organism: Fusarium keratoplasticum (Eukaryotes > Fungi > Ascomycetes > Sordariomycetes)
Projected from a reference pathway through KEGG orthologs, so not all of it need apply to this organism.
Class: Metabolism > Carbohydrate metabolism

Ascorbate biosynthesis, animals, glucose-1P => ascorbate (module M00129, partly present):
1. D-Glucose 1-phosphate => UDP-glucose. UTP + D-Glucose 1-phosphate <=> Diphosphate + UDP-glucose (R00289, EC 2.7.7.9). Catalysed by UTP--glucose-1-phosphate uridylyltransferase: NCS57_00097000.
2. UDP-glucose => UDP-glucuronate. UDP-glucose + H2O + 2 NAD+ <=> UDP-glucuronate + 2 NADH + 2 H+ (R00286, EC 1.1.1.22). Catalysed by UDPglucose 6-dehydrogenase: NCS57_00842200.
3. UDP-glucuronate <=> beta-D-Glucuronoside. Reaction R01383. No gene is listed for this step.
4. beta-D-Glucuronoside => D-Glucuronate. H2O + beta-D-Glucuronoside <=> D-Glucuronate + Alcohol (R01478, EC 3.2.1.31). Catalysed by beta-glucuronidase: NCS57_00985700.
5. D-Glucuronate <=> L-Gulonate. L-Gulonate + NADP+ <=> D-Glucuronate + NADPH + H+ (R01481, EC 1.1.1.2). Catalysed by alcohol dehydrogenase (NADP+): NCS57_00010900, NCS57_00469300, NCS57_00470700, NCS57_00642900, NCS57_01086900.
6. L-Gulonate <=> L-Gulono-1,4-lactone. L-Gulono-1,4-lactone + H2O <=> L-Gulonate (R02933, EC 3.1.1.17). Catalysed by gluconolactonase: NCS57_00470000, NCS57_00945400, NCS57_01376200.
7. L-Gulono-1,4-lactone => Ascorbate. Reaction R03184 then R00647 or R10053. No gene is listed for this step.

Further reactions:
* myo-Inositol => D-Glucuronate. myo-Inositol + Oxygen <=> D-Glucuronate + H2O (R01184, EC 1.13.99.1). Catalysed by inositol oxygenase: NCS57_00831500.
* D-Glucuronolactone <=> D-Glucarate. D-Glucuronolactone + NAD+ + 2 H2O <=> D-Glucarate + NADH + H+ (R02957, EC 1.2.1.3). Catalysed by aldehyde dehydrogenase (NAD+): NCS57_00129000, NCS57_00164600, NCS57_00360000, NCS57_00517000, NCS57_00517700, NCS57_00669600, NCS57_00758600, NCS57_00793400, NCS57_00806100, NCS57_00829700, NCS57_00848600, NCS57_00907400, NCS57_01068000, NCS57_01223600, NCS57_01254900, NCS57_01430900, NCS57_01467000, NCS57_01488100.
* D-Glucarate <=> 5-Dehydro-4-deoxy-D-glucarate. D-Glucarate <=> 5-Dehydro-4-deoxy-D-glucarate + H2O (R02752, EC 4.2.1.40). Catalysed by glucarate dehydratase: NCS57_01386000.
* 2,5-Dioxopentanoate <=> 2-Oxoglutarate. 2,5-Dioxopentanoate + NADP+ + H2O <=> 2-Oxoglutarate + NADPH + H+ (R00264, EC 1.2.1.3). Catalysed by aldehyde dehydrogenase (NAD+): NCS57_00129000, NCS57_00164600, NCS57_00360000, NCS57_00517000, NCS57_00517700, NCS57_00669600, NCS57_00758600, NCS57_00793400, NCS57_00806100, NCS57_00829700, NCS57_00848600, NCS57_00907400, NCS57_01068000, NCS57_01223600, NCS57_01254900, NCS57_01430900, NCS57_01467000, NCS57_01488100.
* D-Glucarate <=> 2-Dehydro-3-deoxy-D-glucarate. D-Glucarate <=> 2-Dehydro-3-deoxy-D-glucarate + H2O (R08056, EC 4.2.1.40). Catalysed by glucarate dehydratase: NCS57_01386000.
* D-Arabinono-1,4-lactone => Dehydro-D-arabinono-1,4-lactone. D-Arabinono-1,4-lactone + Oxygen <=> Dehydro-D-arabinono-1,4-lactone + Hydrogen peroxide (R02715, EC 1.1.3.37). Catalysed by D-arabinono-1,4-lactone oxidase: NCS57_00411700.
